2762557.3 (emmamglass/ProbioticsAndWomensHealth): Reactions with no subsystem
Organism: Campylobacter massiliensis
100 reactions and 98 genes.
Gene identifiers with a prefix, such as cst:CLOST_0552, appear to be sequence matches in KEGG and can belong to other species.

reaction | equation | compartment | EC | gene rule | PMID
rxn16221_c: CTP:tRNA cytidylyltransferase | CTP + tRNA with a 3' cytidine ⇌ tRNA with a 3' CC + PPi + H+ | cytosol | 2.7.7.72 | cst:CLOST_0552 or crx:CRECT_1090 | -
rxn16223_c: ATP:tRNA adenylyltransferase | ATP + tRNA with a 3' CC ⇌ PPi + H+ + tRNA with a 3' CCA end | cytosol | 2.7.7.72 | cst:CLOST_0552 or crx:CRECT_1090 | -
rxn32605_c: dTDPglucose 4-epimerase | dTDPglucose ⇌ dTDP-galactose | cytosol | 5.1.3.2 | pdu:PDUR_21440 or crx:CRECT_1685 | -
rxn02875_c: N-Acetylmuramoyl-Ala amidohydrolase | N-Acetylmuramoyl-Ala + H2O ⇌ N-Acetyl-D-muramoate + L-Alanine | cytosol | 3.5.1.28 | bmyo:BG05_5733 or crx:CRECT_1597 | -
protein_rxn: Protein biosynthesis | 0.5 L-Alanine + 0.25 L-Arginine + 0.5 L-Asparagine + 0.5 L-Aspartate + 0.05 L-Cysteine + 0.25 L-Glutamine + 0.5 L-Glutamate + 0.5 Glycine + 0.05 L-Histidine + 0.5 L-Isoleucine + 0.5 L-Leucine + 0.5 L-Lysine + 0.25 L-Methionine + 0.5 L-Phenylalanine + 0.25 L-Proline + 0.5 L-Serine + 0.5 L-Threonine + 0.05 L-Tryptophan + 0.25 L-Tyrosine + 0.5 L-Valine + H2O + 20 ATP → Protein biosynthesis + 20 ADP + 20 Phosphate | cytosol | - | - | -
biomass_GmPos: Biomass Reaction | 0.4 Protein biosynthesis + 0.15 RNA transcription + 0.05 DNA replication + 0.05 Lipid + 0.2 Cell Wall polymer + 0.2 Cofactor Pool + 20 H2O + 20 ATP → Biomass + 20 ADP + 20 Phosphate | cytosol | - | - | -
rxn03372_c: ATP:adenylylsulfate 3'-phosphotransferase | Adenylylselenate + ATP ⇌ 3'-Phosphoadenylylselenate + ADP + H+ | cytosol | 2.7.1.25 | hyt:HXX25_00180 or pmob:HG718_01310 or bra:BRADO1063 or taz:TREAZ_1731 or ksc:CD178_02331 | -
rxn26310_c: Pled | 2 GTP ⇌ cdiGMP + 2 PPi + 2 H+ | cytosol | 2.7.7.65 | slac:SKTS_23530 or mpur:MARPU_11275 or kst:KSMBR1_1896 or cpaf:C6V80_04745 or cni:Calni_1280 or acaa:ACAN_0617 or pdc:CDIF630_00650 or caby:Cabys_1654 or nam:NAMH_1049 or marn:LN42_03890 or tfr:BR63_17360 or pep:AQ505_20000 or paco:AACT_2886 or hoh:Hoch_2371 or ccro:CMC5_062170 or gbm:Gbem_1332 or taf:THA_710 or mzi:HWN40_06070 or apai:APAC_0499 or ddf:DEFDS_1070 or din:Selin_0942 or dov:DSCO28_27300 or sat:SYN_00875 or gni:GNIT_2176 or gtl:EP073_00665 | -
rxn26073_c: Phosphodiesterase (Misleading) | H2O + cdiGMP ⇌ 5'-Phosphoguanylyl(3'->5')guanosine + H+ | cytosol | 3.1.4.52 | amal:I607_15875 or mad:HP15_p187g91 or gxl:H845_1457 or zdf:AN401_00140 | -
rxn06429_c: NADH:(quinone-acceptor) oxidoreductase | Vitamin K + NADH + H+ ⇌ Reduced Vitamin K + NAD | cytosol | 1.6.5.2 | ele:Elen_0321 or cvi:CV_0290 or koa:H3L93_05365 or rsh:Rsph17029_3750 | -
rxn30541_c: 3-Methyl-2-Oxobutanoate:Lipoamide Oxidoreductase(Decarboxylating And Acceptor-2-Methylpropanoylating) | 3-Methyl-2-oxobutanoate + Lipoamide + H+ → S-(2-Methylpropionyl)-dihydrolipoamide + CO2 | cytosol | 1.2.4.4 | vbs:EGM51_15505 | -
rxn31250_c: 2-oxoisovalerate dehydrogenase, putative / 3-methyl-2-oxobutanoate dehydrogenase, putative / branched-chain alpha-keto acid dehydrogenase E1 alpha subunit, putative | 2-Oxo-3-methylvalerate + H+ + Lipoamide ⇌ S-(2-Methylbutanoyl)-dihydrolipoamide + CO2 | cytosol | 1.2.4.4 | vbs:EGM51_15505 | -
rxn28381_c: Histidinol dehydrogenase | H2O + 2 NAD + L-Histidinol ⇌ 2 NADH + 3 H+ + L-Histidine | cytosol | 1.1.1.23 | crx:CRECT_0942 or tpi:TREPR_3204 | -
rxn32810_c: 3'(2'),5'-BISPHOSPHATE-NUCLEOTIDASE-RXN | Adenosine 3-5-bisphosphate + H2O → Phosphate + AMP | cytosol | 3.1.3.7 | crx:CRECT_0219 or myr:MYRA21_1998 or dal:Dalk_2742 | -
rxn31312_c: 2-oxoglutarate synthase | Succinyl-CoA + CO2 + H+ + Reducedferredoxin ⇌ CoA + 2-Oxoglutarate + Oxidizedferredoxin | cytosol | 1.2.7.3 | crx:CRECT_1213 or crx:CRECT_1212 or crx:CRECT_1215 or crx:CRECT_1214 | -
rxn35454_c: (FeFe)-hydrogenase | 2 H+ + 2 Reducedferredoxin ⇌ 2 Oxidizedferredoxin + H2 | cytosol | 1.12.7.2, 1.12.99.- | emi:Emin_1130 or gem:GM21_1074 or bana:BARAN1_0180 | -
rxn39948_c | CoA + CO2 + H+ + Reducedferredoxin + Methylcorrinoid ⇌ H2O + Acetyl-CoA + Oxidizedferredoxin + Corrinoid | cytosol | - | - | -
rxn34705_c: Acetyl-Coa Carboxylase (Biotin-Dependent) | Carboxybiotin-carboxyl-carrier protein + Acetyl-CoA ⇌ Holo-[carboxylase] + Malonyl-CoA | cytosol | 6.4.1.2 | crx:CRECT_1973 or crx:CRECT_1794 | -
rxn34708_c: biotin carboxylase | ATP + H2CO3 + Holo-[carboxylase] ⇌ ADP + Phosphate + H+ + Carboxybiotin-carboxyl-carrier protein | cytosol | 6.3.4.14 | crx:CRECT_0245 | -
rxn15875_c: acetyl-CoA:phosphinothricin N-acetyltransferase | L-2-Amino-4-(hydroxymethylphosphinyl)butanoate + Acetyl-CoA ⇌ N-Acetylphinothricin + CoA + H+ | cytosol | 2.3.1.183 | gho:AL542_16205 | -
rxn12772_c: 1,2-Dihydroxy-1,2-dihydrophenylacetyl-CoA Hydratase/Isomerase/Ketothiolase complex | 1,2-Dihydroxy-1,2-dihydrophenylacetyl-CoA + 2 H2O + CoA ⇌ (3S)-3-Hydroxyadipyl-CoA + Acetyl-CoA + H+ + H2 | cytosol | - | - | -
cofactor_rxn: Cofactor Pool | 0.005 Folate + 0.005 Mg + 0.005 Na+ + 0.005 Ca2+ + 0.005 K+ + 0.005 BIOT + 0.005 PAN + 0.005 Pyridoxol + 0.005 Nicotinamide + 0.005 ABEE + 0.005 Riboflavin + 0.005 Thiamin + 0.005 Co2+ + 0.005 Mn2+ + 0.005 Fe2+ + 0.005 Cl- + 0.005 Acetyl-CoA + 0.0005 CoA + 0.0005 FAD + 0.005 NAD + 0.005 NADH + 0.005 NADP + 0.005 NADPH + 0.005 ATP + 0.005 ADP + 0.5 Phosphate + 0.005 PPi + 0.005 GTP + 0.005 GDP → Cofactor Pool | cytosol | - | - | -
rxn10106_c: Fatty acid oxidation (octadecanoate) | 8 NADH + PPi + AMP + 9 Acetyl-CoA + 9 H+ + 8 FADH2 → 8 H2O + ATP + 8 NAD + 9 CoA + 8 FAD + ocdca | cytosol | - | - | -
rxn09149_c: Phospholipase A2 (phosphatidate, n-C18:0) (periplasm) | 1,2-dioctadecanoyl-sn-glycerol 3-phosphate + H2O ⇌ ocdca + 1-octadecanoyl-sn-glycerol 3-phosphate + 2 H+ | cytosol | 3.1.1.4 | - | -
rxn08801_c: Lysophospholipase L1 (2-acylglycerophosphotidate, n-C18:0) (periplasm) | H2O + 1-octadecanoyl-sn-glycerol 3-phosphate ⇌ H+ + Glycerol-3-phosphate + ocdca | cytosol | 3.1.1.5 | - | -
rxn08820_c: Lysophospholipase L2 (2-acylglycerophosphotidate, n-C16:0) | 2-hexadecanoyl-sn-glycerol 3-phosphate + H2O ⇌ 2 H+ + Glycerol-3-phosphate + Palmitate | cytosol | 3.1.1.5 | - | -
rxn09109_c: Phosphatidylglycerol synthase (n-C14:0) | Glycerol-3-phosphate + CDP-1,2-ditetradecanoylglycerol ⇌ CMP + Phosphatidylglycerophosphate ditetradecanoyl | cytosol | 2.7.8.5 | - | -
lipid_rxn: Lipid composition | 0.005 Phosphatidylglycerophosphate ditetradecanoyl + 0.005 Phosphatidylglycerophosphate dihexadecanoyl + 0.005 Phosphatidylglycerol dioctadecanoyl + 0.005 Diglucosyl-1,2 dipalmitoylglycerol + 0.005 Diglucosyl-1,2 dimyristoylglycerol + 0.005 Monoglucosyl-1,2 dipalmitoylglycerol + 0.005 Monoglucosyl-1,2 dimyristoylglycerol → Lipid | cytosol | - | - | -
rxn08547_c: glycerol-3-phosphate acyltransferase (C14:0) | Glycerol-3-phosphate + Myristoyl-ACP ⇌ ACP + 1-tetradecanoyl-sn-glycerol 3-phosphate | cytosol | 2.3.1.15 | - | -
rxn08084_c: 1-tetradecanoyl-sn-glycerol 3-phosphate O-acyltransferase (n-C14:0) | 1-tetradecanoyl-sn-glycerol 3-phosphate + H+ + Myristoyl-ACP ⇌ 1,2-ditetradecanoyl-sn-glycerol 3-phosphate + ACP | cytosol | 2.3.1.51 | - | -
rxn08295_c: diacylglycerol kinase (n-C14:0) | 1,2-Diacyl-sn-glycerol ditetradecanoyl + ATP ⇌ 1,2-ditetradecanoyl-sn-glycerol 3-phosphate + ADP | cytosol | 2.7.1.107 | - | -
rxn08200_c: CDP-Diacylglycerol pyrophostatase (n-C14:0) | CDP-1,2-ditetradecanoylglycerol + H2O ⇌ CMP + H+ + 1,2-ditetradecanoyl-sn-glycerol 3-phosphate | cytosol | 3.6.1.26 | - | -
rxn09111_c: Phosphatidylglycerol synthase (n-C16:0) | Glycerol-3-phosphate + CDP-1,2-dihexadecanoylglycerol ⇌ CMP + Phosphatidylglycerophosphate dihexadecanoyl | cytosol | 2.7.8.5 | - | -
rxn09126_c: Phospholipase A1 (phosphatidate, n-C16:0) (periplasm) | H2O + 1,2-dihexadecanoyl-sn-glycerol 3-phosphate ⇌ H+ + Palmitate + 2-hexadecanoyl-sn-glycerol 3-phosphate | cytosol | 3.1.1.32 | - | -
rxn30478_c: Fatty acid oxidation (Dodecanoate, Lauric Acid, C12:0) | 5 NADH + PPi + AMP + 6 Acetyl-CoA + 6 H+ + 5 FADH2 → 5 H2O + ATP + 5 NAD + 6 CoA + 5 FAD + ddca | cytosol | - | - | -
rxn10104_c: Fatty acid oxidation (n-C16:0) | 7 NADH + PPi + AMP + 8 Acetyl-CoA + 8 H+ + 7 FADH2 → 7 H2O + ATP + 7 NAD + 8 CoA + 7 FAD + Palmitate | cytosol | - | - | -
rxn41598_c | 12 Reduced-ferredoxins + 40 H2O + 40 ATP + N2 ⇌ 12 Oxidized-ferredoxins + 40 ADP + 40 Phosphate + 2 NH3 + 26 H+ + 3 H2 | cytosol | 1.18.6.2 | - | -
rxn28184_c: RXN-11289 | Isopentenyldiphosphate + DMAPP + H2 ⇌ neryl diphosphate + PPi + 4 H+ | cytosol | - | - | -
rxn28180_c: RXN-11280 | neryl diphosphate + 3 H+ ⇌ neryl cation + PPi | cytosol | - | - | -
rxn28181_c: RXN-11281 | neryl cation ⇌ alpha-terpinyl cation + H2 | cytosol | - | - | -
rxn12776_c: Phenylacetyl-CoA oxygenase/reductase | O2 + Phenylacetyl-CoA + H2 ⇌ 1,2-Dihydroxy-1,2-dihydrophenylacetyl-CoA | cytosol | - | - | -
rxn10580_c: nitrogenase | 32 H2O + 32 ATP + N2 + 8 ferredoxin (reduced) 2[4Fe-4S] ⇌ 32 ADP + 32 Phosphate + 2 NH3 + 22 H+ + H2 + 8 ferredoxin (oxidized) 2[4Fe-4S] | cytosol | - | - | -
rxn10562_c: indolepyruvate ferredoxin oxidoreductase (phenylpyvurate) | 2 ferredoxin (oxidized) 2[4Fe-4S] + CoA + Phenylpyruvate ⇌ 2 ferredoxin (reduced) 2[4Fe-4S] + CO2 + H+ + Phenylacetyl-CoA | cytosol | - | - | -
rxn28183_c: RXN-11287 | alpha-terpinyl cation ⇌ H+ + (-)-beta-Phellandrene | cytosol | - | - | -
rxn39963_c: methanethiol:[Co(I) corrinoid protein] Co-methyltransferase | Corrinoid + MTTL ⇌ Methylcorrinoid + H2S | cytosol | - | - | -
rxn31408_c: Hydrogen Sulfide Nadp Oxidoreductase | H2S + 3 H2O + NADP ⇌ Sulfite + NADPH + 5 H+ | cytosol | - | myn:MyAD_10810 or ccv:CCV52592_2094 or wvi:Weevi_0320 | -
rxn33241_c: O3-Acetyl-L-serine acetate-lyase (adding hydrogen sulfide) | H2S2O3 + O-Acetyl-L-serine + trdrd ⇌ Acetate + H+ + Sulfite + L-Cysteine + trdox | cytosol | 2.5.1.47, 2.5.1.49 | crx:CRECT_0772 or crx:CRECT_1006 | -
rxn05256_c: Amp,Sulfite:Thioredoxin-Disulfide Oxidoreductase(Adenosine-5'-Phosphosulfate-Forming) | APS + trdrd ⇌ AMP + H+ + Sulfite + trdox | cytosol | 1.8.4.10 | - | -
rxn03264_c: Atp:L-Selenomethione S-Adenosyltransferase | H2O + ATP + Selenomethionine ⇌ Se-Adenosylselenomethionine + Phosphate + PPi + H+ | cytosol | 2.5.1.6 | crx:CRECT_0755 | -
rxn14132_c: [enzyme]-S-sulfanylcysteine:tRNA-uridine sulfurtransferase(ATP-hydrolysing) | tRNA uridine + C15812 + ATP ⇌ tRNA containing s2U + C15811 + PPi + AMP | cytosol | 2.8.1.4 | crx:CRECT_0263 or crx:CRECT_2194 or rub:GBA63_09860 | -
rxn06485_c: tRNA-guanine:queuine tRNA-ribosyltransferase | Base Q + tRNA guanine ⇌ tRNA queuine + Guanine | cytosol | 2.4.2.29 | psf:PSE_3210 or crx:CRECT_1246 | -
rxn32956_c: 2-Propyn-1-al:NAD+ oxidoreductase | 2-Propyn-1-al + H2O + NAD ⇌ Propynoate + NADH + 2 H+ | cytosol | 1.2.1.3 | sld:T261_0279 or crx:CRECT_2215 | -
rxn33557_c: 3alpha,7alpha-Dihydroxy-5beta-cholestan-26-al:NAD+ oxidoreductase | 3alpha,7alpha-Dihydroxy-5beta-cholestan-26-al + H2O + NAD ⇌ 3alpha,7alpha-Dihydroxy-5beta-cholestanate + NADH + 2 H+ | cytosol | 1.2.1.3 | sld:T261_0279 or crx:CRECT_2215 | -
rxn31437_c: Nicotinate Nucleotide Pyrophosphate Phosphoribosyltransferase Carboxylating | 3 Quinolinate + H+ + 5 PRPP → 13 CO + 6 PPi + 3 Nicotinate ribonucleotide | cytosol | - | hbu:Hbut_0679 | -
rxn37889_c: 1.3.1.10-RXN | Acyl-[acyl-carrier protein] + NADP ⇌ trans-2,3-Dehydroacyl-[acyl-carrier protein] + NADPH + H+ | cytosol | 1.3.1.10, 1.3.1.104, 1.3.1.39 | crx:CRECT_1755 | -
rxn15882_c: ATP:N-acetyl-D-glucosamine 1-phosphotransferase | ATP + N-Acetyl-beta-D-glucosamine ⇌ 2-acetamido-2-deoxy-1-O-phosphonato-alpha-D-glucopyranose + ADP + H+ | cytosol | 2.7.1.162 | niy:FQ775_03470 | -
rxn31394_c: Udp Glucose Nad 6 Oxidoreductase | H2O + NAD + UDP-glucose → NADH + 4 H+ + UDPglucuronate | cytosol | - | mpd:MCP_0949 or crx:CRECT_1684 | -
rxn13976_c: tRNA containing 5-carboxymethylaminomethyl-2-thiouridine:oxygenoxidoreductase | tRNA containing cnm5s2U + H2O + O2 ⇌ H2O2 + Glyoxalate + tRNA containing 5-aminomethyl-2-thiouridine | cytosol | 1.5.3.- | crx:CRECT_1596 | -
rxn14216_c: S-adenosyl-L-methionine:tRNA 5-methylaminomethyl-2-thiouridinemethyltransferase | tRNA containing 5-aminomethyl-2-thiouridine + S-Adenosyl-L-methionine ⇌ tRNA containing 5-methylaminomethyl-2-thiouridylate + S-Adenosyl-homocysteine + H+ | cytosol | 2.1.1.61 | crx:CRECT_1596 | -
rxn35518_c: Aconitate Hydratase, Glyoxysome | Citrate ⇌ Isocitrate | cytosol | 4.2.1.3 | crx:CRECT_1257 | -
rxn34626_c: (S)-2-Acetolactate pyruvate-lyase (carboxylating) | 2-Hydroxyethyl-ThPP + Pyruvate ⇌ TPP + (2S)-2-hydroxy-2-methyl-3-oxobutanoate | cytosol | 2.2.1.6 | crx:CRECT_1154 or crx:CRECT_1155 | -
rxn31792_c: (S)-2-Aceto-2-hydroxybutanoate pyruvate-lyase (carboxylating) | 2-Oxobutyrate + 2-Hydroxyethyl-ThPP ⇌ TPP + 2-Aceto-2-hydroxybutanoate | cytosol | 2.2.1.6 | crx:CRECT_1154 or crx:CRECT_1155 | -
rxn33391_c: 2-Acetolactate pyruvate-lyase (carboxylating) | Pyruvate + 2-Hydroxyethyl-ThPP ⇌ TPP + ALCTT | cytosol | 2.2.1.6 | crx:CRECT_1154 or crx:CRECT_1155 | -
rxn34789_c: glutathione-disulfide reductase | NADH + H+ + Oxidized glutathione ⇌ NAD + 2 GSH | cytosol | 1.8.1.7 | llm:llmg_2331 | -
rxn21936_c: Os03g0599800 protein | UDP-L-arabinofuranose ⇌ UDP-L-arabinose | cytosol | 5.4.99.30 | bfz:BAU07_07475 | -
rxn16485_c: UDP-glucose:ditrans,octacis-undecaprenyl-phosphate glucose phosphotransferase | (2Z,6Z,10Z,14Z,18Z,22Z,26Z,30Z,34E,38E)-3,7,11,15,19,23,27,31,35,39,43-undecamethyltetratetraconta-2,6,10,14,18,22,26,30,34,38,42-undecaen-1-yl phosphate + UDP-glucose ⇌ alpha-D-Glucopyranosyl-diphospho-ditrans,octacis-undecaprenol + UMP | cytosol | 2.7.8.31 | bic:LMTR13_09660 or hni:W911_04430 | -
rxn01684_c: Purine-Nucleoside:Phosphate Ribosyltransferase | Purine + Ribose 1-phosphate → Nebularine + Phosphate | cytosol | 2.4.2.1 | ols:Olsu_1422 | -
rxn06522_c: Monocarboxylic acid amide amidohydrolase | Monocarboxylic acid amide + H2O ⇌ NH3 + Carboxylic acid | cytosol | 3.5.1.4 | lagg:B0E33_10030 | -
rxn34191_c: Acylphosphatase | H2O + 1,3-Bisphospho-D-glycerate → Phosphate + H+ + 3-Phosphoglycerate | cytosol | 3.6.1.7 | vvy:VV1550 | -
rxn15833_c: 2-dehydro-L-idonate:NADP+ 5-oxidoreductase | 2-Dehydro-D-galactonate + NADP ⇌ 2,5-diketo-D-gluconate + NADPH + H+ | cytosol | 1.1.1.274 | sga:GALLO_0699 | -
rxn31476_c: R05617_c | 37 1-4-Dihydroxy-2-naphthoate + 14 Farnesylfarnesylgeraniol ⇌ 27 CO2 + 14 PPi + 135 H+ + 47 2dmmq7 | cytosol | - | cgra:CGRAC_2063 | -
rxn11663_c: 4-(phosphonooxy)threonine:NAD oxidoreductase | NAD + 4-(Phosphonooxy)-threonine → NADH + CO2 + 3-Amino-2-oxopropyl phosphate | cytosol | 1.1.1.262 | rhj:HZY79_12550 | -
rxn12059_c: Plastoquinol:oxidized-plastocyanin oxidoreductase | Plastoquinol-9 + 2 Oxidized plastocyanin ⇌ Plastoquinone A + 2 Reduced plastocyanin + 2 H+ | cytosol | 1.10.9.1 | gur:Gura_2379 | -
rxn11995_c: Plastoquinol:oxidized-plastocyanin oxidoreductase | Plastoquinol-1 + 2 Oxidized plastocyanin ⇌ Plastoquinone-1 + 2 H+ + 2 Reduced plastocyanin | cytosol | 1.10.9.1 | gur:Gura_2379 | -
rxn36080_c: alcohol dehydrogenase [NAD(P)+] | Fenchyl alcohol + NADP ⇌ Geranial + NADPH + H+ | cytosol | 1.1.1.71 | - | -
rxn36506_c: Aldehyde Dehydrogenase [Nad(P)+] | H2O + NADP + 2 H+ + Geranial ⇌ NADPH + Decanoate | cytosol | 1.2.1.5 | - | -
rxn13893_c: protoporphyrinogen oxidase anaerobic | ProtoporphyrinogenIX ⇌ 6 H+ + Protoporphyrin | cytosol | - | - | -
rxn09180_c: protoporphyrinogen oxidase (anaerobic) | 3 Fumarate + ProtoporphyrinogenIX ⇌ 3 Succinate + Protoporphyrin | cytosol | 1.3.3.4 | - | -
rxn34879_c: diacylglycerol kinase (n-C16:0) | 1,2-Diacyl-sn-glycerol dihexadecanoyl + ATP ⇌ 1,2-dihexadecanoyl-sn-glycerol 3-phosphate + ADP | cytosol | 2.7.1.107 | - | -
rxn08202_c: CDP-Diacylglycerol pyrophostatase (n-C16:0) | CDP-1,2-dihexadecanoylglycerol + H2O ⇌ CMP + H+ + 1,2-dihexadecanoyl-sn-glycerol 3-phosphate | cytosol | 3.6.1.26 | - | -
teichoicacid_rxn: Teichoic acid biosynthesis | CDPglycerol + N-Acetyl-beta-D-mannosaminyl-1,4-N-acetyl-D- glucosaminyldiphosphoundecaprenol → Teichoic acid + CMP | cytosol | - | - | -
GmPos_cellwall: Gram positive cell wall biosynthesis | 0.05 Teichoic acid + 1.5 generic peptidoglycan (mass) → Cell Wall polymer | cytosol | - | - | -
rxn10280_c: palmitoyl-UDP-glucosyltransferase (monoglucosyl) | UDP-glucose + 1,2-Diacyl-sn-glycerol dihexadecanoyl ⇌ UDP + Monoglucosyl-1,2 dipalmitoylglycerol | cytosol | - | - | -
rxn10271_c: palmitoyl-UDP-glucosyltransferase (diglucosyl) | UDP-glucose + Monoglucosyl-1,2 dipalmitoylglycerol ⇌ UDP + Diglucosyl-1,2 dipalmitoylglycerol | cytosol | - | - | -
rxn18920_c: 4-Aminobenzoate Hydroxylase | NADH-P-OR-NOP + O2 + 2 H+ + ABEE ⇌ p-Aminophenol + NAD(P)+ + H2O + CO2 | cytosol | 1.14.13.27 | - | -
dna_rxn: DNA replication | dATP + 0.5 dCTP + TTP + 0.5 dGTP + 4 ATP + H2O → DNA replication + 4 ADP + 4 Phosphate + PPi | cytosol | - | - | -
rna_rxn: RNA transcription | 0.5 CTP + 0.5 UTP + 2 ATP + 0.5 GTP + H2O → RNA transcription + 2 ADP + 2 Phosphate + PPi | cytosol | - | - | -
peptidoglycan_rxn: Peptidoglycan synthesis | Undecaprenyl-diphospho-N-acetylmuramoyl-(N-acetylglucosamine)-L-alanyl-gamma-D-glutamyl-L-lysyl-D-alanyl-D-alanine + Undecaprenyl-diphospho-N-acetylmuramoyl--N-acetylglucosamine-L-ala-D-glu-meso-2-6-diaminopimeloyl-D-ala-D-ala + 4 ATP + H2O → generic peptidoglycan (mass) + Bactoprenyl diphosphate + 0.5 D-Alanine + 4 ADP + 4 Phosphate | cytosol | - | - | -
rxn18910_c: Sodium Pump | 3 Na+ [extracellular] + H2O [extracellular] + ATP [cytosol] + 2 K+ [extracellular] ⇌ ADP [cytosol] + Phosphate [cytosol] + H+ [cytosol] + 2 K+ [cytosol] + 3 Na+ [cytosol] | several | 3.6.3.9, 7.2.2.l | - | -
rxn10281_c: myristoyl-UDP-glucosyltransferase (monoglucosyl) | UDP-glucose + 1,2-Diacyl-sn-glycerol ditetradecanoyl ⇌ UDP + Monoglucosyl-1,2 dimyristoylglycerol | cytosol | - | - | -
rxn10272_c: myristoyl-UDP-glucosyltransferase (diglucosyl) | UDP-glucose + Monoglucosyl-1,2 dimyristoylglycerol ⇌ UDP + Diglucosyl-1,2 dimyristoylglycerol | cytosol | - | - | -
rxn00590_c: Benzoate,NADH:oxygen oxidoreductase (1,2-hydroxylating, | Benzoate + NADH + O2 → NAD + CO2 + Catechol | cytosol | 1.14.12.10 | - | -
rxn37160_c: RXN-12354 | 4-Oxalocrotonate ⇌ (3E)-2-oxohex-3-enedioate | cytosol | 5.3.2.- | - | -
rxn09615_c: mevalonate kinase (gtp) | GTP + Mevalonic acid ⇌ GDP + H+ + 5-phosphomevalonate | cytosol | - | - | -
rxn11036_c: rxn11036 | H2O + ATP + CO2 + Dimethylacryloyl-CoA → ADP + Phosphate + 2 H+ + 3-Methylglutaconyl-CoA | cytosol | - | - | -
rxn33884_c: Cytochrome C Oxidase | O2 + 4 H+ + 4 Cytochrome c2+ ⇌ 2 H2O + 4 Cytochrome c3+ | cytosol | 1.7.2.1, 1.9.3.1 | hyr:BSY239_3393 or hhy:Halhy_4875 or oct:FTO60_14680 | -
rxn14173_c: Nitrite:(acceptor) oxidoreductase | H2O + Nitrite + 2 Cytochrome c3+ ⇌ Nitrate + 3 H+ + 2 Cytochrome c2+ | cytosol | 1.7.99.4 | crx:CRECT_0633 | -
rxn31385_c: Ferrocytochrome C Oxygen Oxidoreductase | 3 O2 + 12 H+ + 4 Cytochrome c2+ ⇌ 6 H2O + 4 Cytochrome c3+ | cytosol | - | - | -
rxn08231_c: cardiolipin synthase (periplasmic, n-C18:0) | 2 Phosphatidylglycerol dioctadecanoyl ⇌ cardiolipin tetraoctadecanoyl + Glycerol | cytosol | - | - | -
rxn08224_c: cardiolipin hydrolase (periplasm, n-C18:0) | cardiolipin tetraoctadecanoyl + H2O ⇌ 1,2-dioctadecanoyl-sn-glycerol 3-phosphate + Phosphatidylglycerol dioctadecanoyl | cytosol | - | - | -